signalling > receptor kinases > leucine rich repeat VIII > type 2;signalling
Chlamydomonas reinhardtii, MapMan bin assignment (MapMan 3, JGI v5.5)

Parent bin: signalling > receptor kinases > leucine rich repeat VIII
Child terms with annotated genes: signalling > receptor kinases > leucine rich repeat VIII > type 2;signalling > receptor kinases (3)

signalling > receptor kinases > leucine rich repeat VIII > type 2;signalling > receptor kinases (3):
CHLRE_02g087850v5, CHLRE_04g227600v5, CHLRE_07g340250v5
